Pathway: Arginine and proline metabolism - Candidatus Carsonella ruddii DC
KEGG pathway cri00330
Organism: Candidatus Carsonella ruddii DC (Prokaryotes > Bacteria > other Gammaproteobacteria > Carsonella)
Projected from a reference pathway through KEGG orthologs, so not all of it need apply to this organism.
Class: Metabolism > Amino acid metabolism

Proline degradation, proline => glutamate (module M00970, complete in this genome)
(1) L-Proline => (S)-1-Pyrroline-5-carboxylate. L-Proline + Quinone <=> (S)-1-Pyrroline-5-carboxylate + Hydroquinone (R01253, EC 1.5.5.2). Catalysed by RHH-type transcriptional regulator, proline utilization regulon repressor / proline dehydrogenase / delta 1-pyrroline-5-carboxylate dehydrogenase: CRDC_00490.
(2) (S)-1-Pyrroline-5-carboxylate <=> L-Glutamate 5-semialdehyde. L-Glutamate 5-semialdehyde <=> (S)-1-Pyrroline-5-carboxylate + H2O (R03314). Non-enzymatic.
(3) L-Glutamate 5-semialdehyde => L-Glutamate. L-Glutamate 5-semialdehyde + NADP+ + H2O <=> L-Glutamate + NADPH + H+ (R13148, EC 1.2.1.88). Catalysed by RHH-type transcriptional regulator, proline utilization regulon repressor / proline dehydrogenase / delta 1-pyrroline-5-carboxylate dehydrogenase: CRDC_00490.

Further reactions
- L-Glutamate 5-semialdehyde => L-Glutamate. L-Glutamate 5-semialdehyde + NAD+ + H2O <=> L-Glutamate + NADH + H+ (R00245, EC 1.2.1.88). Catalysed by RHH-type transcriptional regulator, proline utilization regulon repressor / proline dehydrogenase / delta 1-pyrroline-5-carboxylate dehydrogenase: CRDC_00490.
- (S)-1-Pyrroline-5-carboxylate => L-Glutamate. (S)-1-Pyrroline-5-carboxylate + NAD+ + 2 H2O <=> L-Glutamate + NADH + H+ (R00707, EC 1.2.1.88). Catalysed by RHH-type transcriptional regulator, proline utilization regulon repressor / proline dehydrogenase / delta 1-pyrroline-5-carboxylate dehydrogenase: CRDC_00490.
- L-4-Hydroxyglutamate semialdehyde => L-erythro-4-Hydroxyglutamate. L-erythro-4-Hydroxyglutamate + NADH + H+ <=> L-4-Hydroxyglutamate semialdehyde + NAD+ + H2O (R05051, EC 1.2.1.88). Catalysed by RHH-type transcriptional regulator, proline utilization regulon repressor / proline dehydrogenase / delta 1-pyrroline-5-carboxylate dehydrogenase: CRDC_00490.
- L-1-Pyrroline-3-hydroxy-5-carboxylate => L-erythro-4-Hydroxyglutamate. L-1-Pyrroline-3-hydroxy-5-carboxylate + NAD+ + 2 H2O <=> L-erythro-4-Hydroxyglutamate + NADH + H+ (R04444, EC 1.2.1.88). Catalysed by RHH-type transcriptional regulator, proline utilization regulon repressor / proline dehydrogenase / delta 1-pyrroline-5-carboxylate dehydrogenase: CRDC_00490.
- L-1-Pyrroline-3-hydroxy-5-carboxylate => L-erythro-4-Hydroxyglutamate. L-1-Pyrroline-3-hydroxy-5-carboxylate + NADP+ + 2 H2O <=> L-erythro-4-Hydroxyglutamate + NADPH + H+ (R04445, EC 1.2.1.88). Catalysed by RHH-type transcriptional regulator, proline utilization regulon repressor / proline dehydrogenase / delta 1-pyrroline-5-carboxylate dehydrogenase: CRDC_00490.

Modules complete in this genome
- Proline degradation, proline => glutamate (M00970)
